Organism: Beta vulgaris subsp. vulgaris
Source: MapMan bin assignment (MapMan store resource 534)

Genes assigned to this bin (2):
- bv8_192580_zyne
- bv8_192570_gzdk

MapMan bin: RNA processing > mRNA silencing > transacting siRNA pathway > DRB4-DRB7.1 dsRNA-binding regulator complex > component DRB7
Identifier: 16.5.1.5.2
Parent bin: RNA processing > mRNA silencing > transacting siRNA pathway > DRB4-DRB7.1 dsRNA-binding regulator complex
